Glutathione metabolism - Virgibacillus phasianinus
KEGG pathway vil00480
Organism: Virgibacillus phasianinus (Prokaryotes > Bacteria > Bacilli > Virgibacillus)
Derived from the reference map by orthology, which does not show that the pathway is active here.
Class: Metabolism > Metabolism of other amino acids

## Reactions
* 5-Oxoproline => L-Glutamate. ATP + 5-Oxoproline + 2 H2O <=> ADP + Orthophosphate + L-Glutamate (R00251, EC 3.5.2.9). Catalysed by 5-oxoprolinase (ATP-hydrolysing) subunit A: CFK37_09820.
* NADPH + Glutathione disulfide => NADP+ + Glutathione. 2 Glutathione + NADP+ <=> Glutathione disulfide + NADPH + H+ (R00115, EC 1.8.1.7). Catalysed by glutathione reductase (NADPH): CFK37_01755.
* Glutathione => Glutathione disulfide. Hydrogen peroxide + 2 Glutathione <=> Glutathione disulfide + 2 H2O (R00274, EC 1.11.1.9). Catalysed by glutathione peroxidase: CFK37_04010.
* Glutathione => Cys-Gly + L-Glutamate. Glutathione + H2O <=> Cys-Gly + L-Glutamate (R00494, EC 3.4.19.13). Catalysed by gamma-glutamyltranspeptidase / glutathione hydrolase: CFK37_08285, ggt (CFK37_19270).
* Glutathione + L-Amino acid => (5-L-Glutamyl)-L-amino acid + Cys-Gly. Glutathione + L-Amino acid <=> Cys-Gly + (5-L-Glutamyl)-L-amino acid (R01262, EC 2.3.2.2). Catalysed by gamma-glutamyltranspeptidase / glutathione hydrolase: CFK37_08285, ggt.
* R-S-Glutathione => R-S-Cysteinylglycine + L-Glutamate. R-S-Glutathione + H2O <=> R-S-Cysteinylglycine + L-Glutamate (R03916, EC 2.3.2.2). Catalysed by gamma-glutamyltranspeptidase / glutathione hydrolase: CFK37_08285, ggt.
* NADP+ => NADPH. Isocitrate + NADP+ <=> 2-Oxoglutarate + CO2 + NADPH + H+ (R00267, EC 1.1.1.42). Catalysed by isocitrate dehydrogenase: CFK37_12960.
* NADP+ => NADPH. 6-Phospho-D-gluconate + NADP+ <=> D-Ribulose 5-phosphate + CO2 + NADPH + H+ (R01528, EC 1.1.1.44). Catalysed by 6-phosphogluconate dehydrogenase: gnd (CFK37_07255).
* Putrescine => Spermidine. S-Adenosylmethioninamine + Putrescine <=> 5'-Methylthioadenosine + Spermidine (R01920, EC 2.5.1.16). Catalysed by spermidine synthase: CFK37_07655, CFK37_12805.
* Cadaverine => Aminopropylcadaverine. S-Adenosylmethioninamine + Cadaverine <=> 5'-Methylthioadenosine + Aminopropylcadaverine (R08359, EC 2.5.1.16). Catalysed by spermidine synthase: CFK37_07655, CFK37_12805.
